Glutathione metabolism in Methylobacterium extorquens (strain ATCC 14718 / DSM 1338 / AM1)
Subsystem of Path2Models BMID000000140508, a genome-scale metabolic model of Methylobacterium extorquens (strain ATCC 14718 / DSM 1338 / AM1). It holds 21 reactions and 51 genes.
The model assigns no subsystems; reactions are grouped by the KEGG pathway of their KEGG reaction, so a group may be only a fragment of its pathway. Arrows are two-way because the pipeline did not curate directions.

reaction | equation | compartment | EC | gene rule | PMID
MNXR2456_i: D-glucose-6-phosphate:NADP+ 1-oxidoreductase | H(+) + 6-O-phosphono-D-glucono-1,5-lactone + NADPH <=> NADP(+) + beta-D-glucose 6-phosphate(2-) | intracellular | 1.1.1.49 | Mex_1p0364 or Mex_1p1408 or Mex_1p1864 or Mex_1p2490 or MetaCyc_GBY6_345_MONOMER or MetaCyc_GBY6_1348_MONOMER or MetaCyc_GBY6_1786_MONOMER or MetaCyc_GBY6_2356_MONOMER | -
MNXR2793_i: 6-phospho-D-gluconate:NADP+ 2-oxidoreductase (decarboxylating) | CO(2) + D-ribulose 5-phosphate(2-) + NADPH <=> 6-phosphonatooxy-D-gluconate + NADP(+) | intracellular | 1.1.1.-, 1.1.1.44 | Mex_1p5283 or MetaCyc_GBY6_1785_MONOMER or MetaCyc_GBY6_5010_MONOMER | -
MNXR4191_i: 6-phospho-D-gluconate:NADP+ 2-oxidoreductase | H(+) + 6-phospho-2-dehydro-D-gluconate(3-) + NADPH <=> 6-phosphonatooxy-D-gluconate + NADP(+) | intracellular | 1.1.1.43 | MetaCyc_GBY6_320_MONOMER | -
MNXR31729_i: Isocitrate:NADP+ oxidoreductase (decarboxylating) | CO(2) + 2-oxoglutarate + NADPH <=> NADP(+) + isocitrate(3-) | intracellular | 1.1.1.42 | Mex_1p3354 | -
MNXR2826_i: glutathione:NADP+ oxidoreductase | H(+) + glutathione disulfide(2-) + NADPH <=> NADP(+) + 2 glutathione | intracellular | 1.6.4.2, 1.8.1.7 | Mex_1p2302 or Mex_1p2630 or MetaCyc_GBY6_2170_MONOMER | -
MNXR2828_i: glutathione:hydrogen-peroxide oxidoreductase | hydrogen peroxide + 2 glutathione <=> glutathione disulfide(2-) + 2 H2O | intracellular | 1.11.1.9 | Mex_1p0207 or Mex_1p3265 or MetaCyc_GBY6_3102_MONOMER or MetaCyc_GBY6_200_MONOMER | -
MNXR59453_i: glutathione:lipid-hydroperoxide oxidoreductase | lipid + glutathione disulfide(2-) + 2 H2O <=> alkyl hydroperoxide + 2 glutathione | intracellular | 1.11.1.12 | MetaCyc_GBY6_3102_MONOMER | -
MNXR2832_i: gamma-L-glutamyl-L-cysteine:glycine ligase (ADP-forming) | H(+) + glutathione + ADP + phosphate <=> glycine + ATP + L-gamma-glutamyl-L-cysteinate(1-) | intracellular | 6.3.2.3 | Mex_1p0712 or MetaCyc_GBY6_693_MONOMER | -
MNXR32879_i: L-glutamate:L-cysteine gamma-ligase (ADP-forming) | H(+) + L-gamma-glutamyl-L-cysteinate(1-) + ADP + phosphate <=> ATP + L-cysteine zwitterion + L-glutamate | intracellular | 6.3.2.2 | Mex_1p0671 or MetaCyc_GBY6_651_MONOMER | -
MNXR718_i: L-cysteinylglycine dipeptidase | H2O + L-cysteinylglycine <=> glycine + L-cysteine zwitterion | intracellular | 3.4.11.1, 3.4.11.2, 3.4.11.23, 3.4.13.-, 3.4.13.18, 3.4.13.3 | Mex_1p0361 or Mex_1p3180 or Mex_1p3908 or MetaCyc_GBY6_342_MONOMER | -
MNXR15854_i: R04951 | H2O + R-S-Cysteinylglycine <=> S-alkyl-L-cysteine + glycine | intracellular | 3.4.11.1, 3.4.11.2, 3.4.11.23, 3.4.13.- | Mex_1p0361 or Mex_1p3180 or Mex_1p3908 | -
MNXR48635_i: (5-Glutamyl)-peptide:amino-acid 5-glutamyltransferase | H2O + R-S-Glutathione <=> H(+) + R-S-Cysteinylglycine + L-glutamate | intracellular | 2.3.2.2 | Mex_1p0795 or Mex_1p1682 or Mex_1p5308 | -
MNXR31648_i: glutathione gamma-glutamylaminopeptidase | H2O + glutathione <=> L-cysteinylglycine + L-glutamate | intracellular | 2.3.2.2, 3.4.11.4, 3.4.19.13 | Mex_1p0795 or Mex_1p1682 or Mex_1p5308 | -
MNXR54737_i: glutathione:L-amino-acid 5-glutamyltransferase | H(+) + an L-amino acid + glutathione <=> 5-L-glutamyl amino acid + L-cysteinylglycine | intracellular | 2.3.2.2 | Mex_1p0795 or Mex_1p1682 or Mex_1p5308 or MetaCyc_GBY6_778_MONOMER or MetaCyc_GBY6_1607_MONOMER or MetaCyc_GBY6_5035_MONOMER | -
MNXR54280_i: (5-L-Glutamyl)-L-amino-acid 5-glutamyltransferase (cyclizing) | H(+) + an L-amino acid + 5-oxo-L-prolinate <=> 5-L-glutamyl amino acid | intracellular | 2.3.2.4 | - | -
MNXR33124_i: 5-oxo-L-proline amidohydrolase (ATP-hydrolysing) | 2 H2O + ATP + 5-oxo-L-prolinate <=> H(+) + ADP + L-glutamate + phosphate | intracellular | 3.5.2.9 | - | -
MNXR51629_i: RX:glutathione R-transferase | hexyl group + R-S-Glutathione <=> glutathione + RX | intracellular | 2.5.1.18 | Mex_1p2313 or Mex_1p2388 or Mex_1p2720 or Mex_1p3210 or Mex_1p3345 or Mex_1p4147 or Mex_1p4414 or Mex_1p4442 or Mex_1p4937 or Mex_1p5215 or Mex_1p5324 | -
MNXR2823_i: gamma-L-glutamyl-L-cysteinyl-glycine:spermidine ligase (ADP-forming) | H(+) + glutathionylspermidinium(2+) + ADP + phosphate <=> spermidine(3+) + ATP + glutathione | intracellular | 6.3.1.8, 6.3.1.9 | MetaCyc_GBY6_6184_MONOMER | -
MNXR4895_i: S-adenosylmethioninamine:spermidine 3-aminopropyltransferase | H(+) + 5'-S-methyl-5'-thioadenosine + spermine(4+) <=> spermidine(3+) + S-adenosylmethioninaminium | intracellular | 2.5.1.16, 2.5.1.22 | - | -
MNXR4892_i: S-adenosylmethioninamine:putrescine 3-aminopropyltransferase | H(+) + spermidine(3+) + 5'-S-methyl-5'-thioadenosine <=> putrescine + S-adenosylmethioninaminium | intracellular | 2.5.1.16 | MetaCyc_GBY6_2821_MONOMER | -
MNXR3986_i: L-ornithine carboxy-lyase (putrescine-forming) | H(+) + L-ornithinium(1+) <=> putrescine + CO(2) | intracellular | 4.1.1.17 | Mex_1p0770 or Mex_1p2027 or MetaCyc_GBY6_749_MONOMER or MetaCyc_GBY6_1914_MONOMER | -